Non-phosphorylated Entner-Doudoroff pathway in Fructobacillus americanaquae KI3 B9

Genome GCF_024029775.1 (Bacilli); 2 of 11 orthologous groups present.

- Gdh, Glucose 1-dehydrogenase (COG1063; EC 1.1.1.47): M3M36_RS00850 (WP_252773991.1, 350 aa), M3M36_RS00855 (WP_252773992.1, 350 aa), M3M36_RS02085 (WP_252774208.1, 338 aa)
  (1) D-glucose + NADP(+) = D-glucono-1,5-lactone + NADPH + H(+). (2) D-glucose + NAD(+) = D-glucono-1,5-lactone + NADH + H(+)
- GntF, Gluconate kinase (COG1070; EC 2.7.1.12): M3M36_RS05815 (WP_252773639.1, 512 aa)
  D-gluconate + ATP = 6-phospho-D-gluconate + ADP + H(+)
Not found in this genome: Gld (COG2303), Gnl (COG3386), GntK (COG3265), Gad (COG4948), CutA (COG1529), CutB (COG1319), CutC (COG2080), GckA (COG2379), GarK (COG1929)
